Organism: Vibrio sinensis. Proteins placed by automatic annotation (unreviewed entries).

Sub-pathway: 3-deoxy-D-manno-octulosonate from D-ribulose 5-phosphate
Step 2 of 3: 3-deoxy-8-phosphooctulonate synthase (EC 2.5.1.55). Genes: kdsA (DZ860_09555, A0A3A6QKE4)
  D-arabinose 5-phosphate + phosphoenolpyruvate + H2O = 3-deoxy-alpha-D-manno-2-octulosonate-8-phosphate + phosphate [RHEA:14053]

Pathway: 3-deoxy-D-manno-octulosonate biosynthesis (carbohydrate biosynthesis) in Vibrio sinensis.
